A KEGG organism pathway
Organism: Burkholderiales bacterium YL45 (Prokaryotes > Bacteria > Betaproteobacteria > unclassified Burkholderiales)
The steps and any description are KEGG's general ones. This genome's genes are matched to them by orthology.

## Genes
* A4V04_03280: DNA mismatch repair protein MutS [K03555]
* A4V04_07565: DNA mismatch repair protein MutL [K03572]
* A4V04_04905: DNA helicase II [K03657; EC 5.6.2.4]
* A4V04_01125: exodeoxyribonuclease I [K01141; EC 3.1.11.1]
* A4V04_00775: exodeoxyribonuclease VII large subunit [K03601; EC 3.1.11.6]
* A4V04_05330: exodeoxyribonuclease VII small subunit [K03602; EC 3.1.11.6]
* A4V04_00050: single-stranded-DNA-specific exonuclease RecJ [K07462; EC 3.1.-.-]
* A4V04_08830: hypothetical protein [K03111]
* A4V04_06900: DNA polymerase III subunit alpha [K02337; EC 2.7.7.7]
* A4V04_10420: DNA polymerase III subunit beta [K02338; EC 2.7.7.7]
* A4V04_06995: DNA polymerase III subunit gamma/tau [K02343; EC 2.7.7.7]
* A4V04_04920: DNA polymerase III subunit delta [K02340; EC 2.7.7.7]
* A4V04_05155: DNA polymerase III subunit delta' [K02341; EC 2.7.7.7]
* A4V04_01545: exonuclease [K02342; EC 2.7.7.7]
* A4V04_02690: DNA polymerase III subunit epsilon [K02342; EC 2.7.7.7]
* A4V04_04725: DNA polymerase III subunit chi [K02339; EC 2.7.7.7]
* ligA (A4V04_05920): DNA ligase (NAD(+)) LigA [K01972; EC 6.5.1.2]
* A4V04_03570: DNA adenine methylase [K06223; EC 2.1.1.72]

This pathway is Mismatch repair - Burkholderiales bacterium YL45.
KEGG pathway bbay03430
Class: Genetic Information Processing > Replication and repair
